Pathway: Vitamin B6 metabolism - Actinomyces respiraculi
KEGG pathway arep00750
Organism: Actinomyces respiraculi (Prokaryotes > Bacteria > Actinomycetota > Actinomyces)
The steps and any description are KEGG's general ones. This genome's genes are matched to them by orthology.
Class: Metabolism > Metabolism of cofactors and vitamins

Reactions
2-Oxo-3-hydroxy-4-phosphobutanoate <=> O-Phospho-4-hydroxy-L-threonine. O-Phospho-4-hydroxy-L-threonine + 2-Oxoglutarate <=> 2-Oxo-3-hydroxy-4-phosphobutanoate + L-Glutamate (R05085, EC 2.6.1.52). Catalysed by phosphoserine aminotransferase: serC (ID810_12070).
O-Phospho-4-hydroxy-L-threonine => 4-Hydroxy-L-threonine. O-Phospho-4-hydroxy-L-threonine + H2O <=> 4-Hydroxy-L-threonine + Orthophosphate (R05086, EC 4.2.3.1). Catalysed by threonine synthase: ID810_12170.
Pyridoxal => Pyridoxal phosphate. ATP + Pyridoxal <=> ADP + Pyridoxal phosphate (R00174, EC 2.7.1.35). Catalysed by pyridoxine kinase: ID810_11975.
Pyridoxine => Pyridoxine phosphate. ATP + Pyridoxine <=> ADP + Pyridoxine phosphate (R01909, EC 2.7.1.35). Catalysed by pyridoxine kinase: ID810_11975.
Pyridoxamine => Pyridoxamine phosphate. ATP + Pyridoxamine <=> ADP + Pyridoxamine phosphate (R02493, EC 2.7.1.35). Catalysed by pyridoxine kinase: ID810_11975.
